Organism: Mus musculus (translated from human by orthology)
Evidence: text mining, prediction, high-throughput screens or automatic expansion of pathway diagrams; not curated as such by hand

Text-mined or predicted regulation:
- Cdk2 (Cyclin-dependent kinase 2) acts on [this gene product] [NetworKIN; PMID 17570479]
- Hgf (Hepatocyte growth factor) acts on [this gene product] [BEL-Large-Corpus; PMID 17667909]
- Mapk14 (Mitogen-activated protein kinase 14) acts on [this gene product] [NetworKIN; PMID 17570479]
- Signalling regulators without a cited paper, each acts on [this gene product]: Prkcd, Prkcz [Reactome]
- Sp1 induces transcription of [this gene product] [ENCODE-distal, ExTRI; PMID 12105191, 20179320]
- Fli1 (Friend leukemia integration 1 transcription factor) induces transcription of [this gene product] [ExTRI; PMID 22930730]
- Maz induces transcription of [this gene product] [ExTRI; PMID 10995778]
- Prox1 (Prospero homeobox protein 1) induces transcription of [this gene product] [ExTRI; PMID 22833470]
- Sp3 (Transcription factor Sp3) induces transcription of [this gene product] [ExTRI; PMID 20179320]
- Transcription factors without a cited paper, each regulates transcription of [this gene product]: Adnp, Ahr, Arnt, Atf1, Atf2, Atf7, Bach2, Bcl6, Cebpg, Clock, Creb3, Crem, Ebf1, Etv6, Gata1, Gm28047, Gtf2b, Hif1a, Hinfp, Irf4, Junb, Maf, Mafg, Mef2a, Mef2c, Meis1, Meis2, Myb, Nanog, Neurod1, Nfe2l1, Nfe2l2, Nr4a1, Pax5, Pou5f1, Rbpj, Smad1, Smad5, Sox11, Sox6, Spib, Stat5a, Stat5b, Tbx21, Tcf3, Tcf7, Terf1, Terf2, Yy1, Zfp644, Znf143, Znf24 [ReMap, DoRothEA confidence D]; Batf [ARACNe-GTEx, ENCODE-proximal, ReMap, DoRothEA confidence C]; Bcl11a, Ikzf1, Nfe2, Runx3, Zeb2 [ARACNe-GTEx, ReMap, DoRothEA confidence C]; Bhlhe40 [ENCODE-distal, ReMap, DoRothEA confidence D]; Cebpb, E2f6, Ep300, Esrra, Fosl2, Foxa2, Hdac2, Hey1, Hnf4g, Jund, Maff, Mafk, Myc, Rad21, Rfx5, Rxra, Sin3a, Tbp, Tcf12, Tcf4, Usf1, Usf2, Zbtb33 [ENCODE-distal]; Ctcf [ENCODE-distal, PAZAR, ReMap, DoRothEA confidence B]; Egr1, Ets1, Fos, Gata2, Gata3, Prdm14, Tfap2c [PAZAR, DoRothEA confidence D]; Foxa1, Hnf4a [ENCODE-distal, PAZAR, DoRothEA confidence D]; Foxp1, Stat1, Tal1 [PAZAR, ReMap, DoRothEA confidence B]; Jun [ENCODE-distal, RegNetwork, TRED, DoRothEA confidence D]; Pbx2 [JASPAR, ReMap, DoRothEA confidence C]; Pknox1 [HOCOMOCO, ReMap, DoRothEA confidence C]; Pou2f1 [RegNetwork, TRED, DoRothEA confidence D]; Spi1 [ARACNe-GTEx, PAZAR, ReMap, DoRothEA confidence B]
- Phosphorylation at Thr17 by Inpp5d [NCI-PID]
- Phosphorylation at Thr48 by Pxk [PhosphoNetworks]
- Phosphorylation at Thr314 by Inpp5d [NCI-PID]
- Phosphorylation at Thr500 by Pxk [PhosphoNetworks]; Inpp5d [NCI-PID]
- Phosphorylation at Thr642 by Hgf [BEL-Large-Corpus; PMID 17667909]; Acvr2b [PhosphoNetworks]; Inpp5d [NCI-PID]; Prkcd [Reactome]; Prkca [Reactome]; Prkcz [Reactome]
- Phosphorylation at Ser661 by Inpp5d [NCI-PID]; Prkcd [Reactome]; Prkca [Reactome]; Prkcz [Reactome]

Target: Prkcb
Identifier: P68404
Protein name: Protein kinase C beta type